Pathway: Biosynthesis of vancomycin group antibiotics - Azotobacter vinelandii DJ
KEGG pathway avn01055
Organism: Azotobacter vinelandii DJ (Prokaryotes > Bacteria > other Gammaproteobacteria > Azotobacter)
The steps and any description are KEGG's general ones. This genome's genes are matched to them by orthology.
Class: Metabolism > Metabolism of terpenoids and polyketides

Reactions:
  dTDP-glucose => dTDP-4-oxo-6-deoxy-D-glucose. dTDP-glucose <=> dTDP-4-oxo-6-deoxy-D-glucose + H2O (R06513, EC 4.2.1.46). Catalysed by dTDP-glucose 4,6-dehydratase: rfbB (Avin_15920).
  (S)-4-Hydroxymandelate => 4-Hydroxyphenylglyoxylate. (S)-4-Hydroxymandelate + Oxygen <=> 4-Hydroxyphenylglyoxylate + Hydrogen peroxide (R06633, EC 1.1.3.46). Catalysed by 4-hydroxymandelate oxidase: lldD (Avin_12350).
